# Protein homeostasis > protein quality control > ribosome-associated chaperone activities > co-chaperone (Jjj1)

Organism: Chlamydomonas reinhardtii
Source: MapMan bin assignment (PLAZA 5.0)

Genes assigned to this bin (1):
- CHLRE_05g240650v5 (uncharacterized protein)

Identifier: 19.1.2.2
Parent bin: Protein homeostasis > protein quality control > ribosome-associated chaperone activities
